Protein lipoylation via endogenous pathway in Paracoccus subflavus

Class: Protein modification. Proteins placed by automatic annotation (unreviewed entries).

Sub-pathway: protein N(6)-(lipoyl)lysine from octanoyl-[acyl-carrier-protein]
Step 1 of 2: lipoyl(octanoyl) transferase (EC 2.3.1.181). Genes: lipB (EYE42_10015, A0A4Q9FZR3)
  octanoyl-[ACP] + L-lysyl-[protein] = N(6)-octanoyl-L-lysyl-[protein] + holo-[ACP] + H(+) [RHEA:17665]
Step 2 of 2: lipoyl synthase (EC 2.8.1.8). Genes: lipA (EYE42_02970, A0A4Q9GCF8)
  [[Fe-S] cluster scaffold protein carrying a second [4Fe-4S](2+) cluster] + N(6)-octanoyl-L-lysyl-[protein] + 2 oxidized [2Fe-2S]-[ferredoxin] + 2 S-adenosyl-L-methionine + 4 H(+) = [[Fe-S] cluster scaffold protein] + N(6)-[(R)-dihydrolipoyl]-L-lysyl-[protein] + 4 Fe(3+) + 2 hydrogen sulfide + 2 5'-deoxyadenosine + 2 L-methionine + 2 reduced [2Fe-2S]-[ferredoxin] [RHEA:16585]
